# Protein homeostasis > ubiquitin-proteasome system > ubiquitin-fold protein conjugation > ubiquitin conjugation (ubiquitylation) > ubiquitin-ligase E3 activities > U-Box E3 ligase activities > bifunctional co-chaperone and E3 ubiquitin ligase (CHIP)

Organism: Lupinus albus
Source: MapMan bin assignment (PLAZA 5.0)

Genes assigned to this bin (2):
- Lalb_Chr07g0194471
- Lalb_Chr12g0210021

Identifier: 19.2.2.1.4.2.3
Parent bin: Protein homeostasis > ubiquitin-proteasome system > ubiquitin-fold protein conjugation > ubiquitin conjugation (ubiquitylation) > ubiquitin-ligase E3 activities > U-Box E3 ligase activities
